Lipid metabolism > fatty acid biosynthesis > acetyl-CoA generation > plastidial pyruvate dehydrogenase complex > E1 pyruvate dehydrogenase subcomplex > subunit alpha
Aegilops tauschii, MapMan bin assignment (PLAZA 5.0)

Identifier: 5.1.2.2.1.1
Parent bin: Lipid metabolism > fatty acid biosynthesis > acetyl-CoA generation > plastidial pyruvate dehydrogenase complex > E1 pyruvate dehydrogenase subcomplex

Genes assigned to this bin (1):
- AET2Gv20020000
